A KEGG organism pathway
Organism: Bordetella trematum (Prokaryotes > Bacteria > Betaproteobacteria > Bordetella)
The steps and any description are KEGG's general ones. This genome's genes are matched to them by orthology.
Only part of this genome's gene assignments is listed here.

Reaction sequence 1
Step 1: Acetyl-CoA <=> Acetyl phosphate. Acetyl-CoA + Orthophosphate <=> CoA + Acetyl phosphate (R00230, EC 2.3.1.8). Catalysed by phosphate acetyltransferase: pta (SAMEA390648702185).
Step 2: Acetyl phosphate <=> Acetate. ATP + Acetate <=> ADP + Acetyl phosphate (R00315, EC 2.7.2.1). Catalysed by acetate kinase: ackA (SAMEA390648702184).

Further reactions
* L-Cysteate => Taurine. L-Cysteate <=> Taurine + CO2 (R01682, EC 4.1.1.15). Catalysed by glutamate decarboxylase: gadA2 (SAMEA390648702011).
* Taurine => 5-L-Glutamyl-taurine. (5-L-Glutamyl)-peptide + Taurine <=> Peptide + 5-L-Glutamyl-taurine (R01687, EC 2.3.2.2). Catalysed by gamma-glutamyltranspeptidase / glutathione hydrolase: ggt_1 (SAMEA390648700415), ggt_2 (SAMEA390648701969), ggt_3 (SAMEA390648702094), ggt_4 (SAMEA390648702208), ggt_5 (SAMEA390648703507), ywrD (SAMEA390648703810), acyI (SAMEA390648704177).
* 3-Sulfino-L-alanine => Hypotaurine. 3-Sulfino-L-alanine <=> Hypotaurine + CO2 (R02466, EC 4.1.1.15). Catalysed by glutamate decarboxylase: gadA2.

Name of this pathway: Taurine and hypotaurine metabolism - Bordetella trematum
KEGG pathway btrm00430
Class: Metabolism > Metabolism of other amino acids

Modules complete in this genome
* Phosphate acetyltransferase-acetate kinase pathway, acetyl-CoA => acetate (M00579)
